Galactose metabolism in Cercopithifilaria johnstoni

Class: Carbohydrate metabolism. Proteins placed by automatic annotation (unreviewed entries).

Member: UDP-glucose 4-epimerase (EC 5.1.3.2); UDP-N-acetylglucosamine 4-epimerase (EC 5.1.3.7). Genes: CJOHNSTONI_LOCUS2378 (A0A8J2PRA2)
  UDP-alpha-D-glucose = UDP-alpha-D-galactose [RHEA:22168]
  UDP-N-acetyl-alpha-D-glucosamine = UDP-N-acetyl-alpha-D-galactosamine [RHEA:20517]
